One subsystem of 2029117.3 (emmamglass/ProbioticsAndWomensHealth), a genome-scale metabolic model of Vandammella animalimorsus: 4 reactions and 1 gene.
The model file names no subsystems; reactions are grouped by the subsystem or pathway that their identifiers have in BiGG, VMH, KEGG or MetaCyc, so a group may be only a fragment of its pathway.
Gene identifiers with a prefix, such as tbh:Tbon_07320, appear to be sequence matches in KEGG and can belong to other species.

reaction | equation | compartment | EC | gene rule | PMID
5,6-EET hydrolase | 5,6-DHET => 5,6-EET + H2O | cytosol | 3.3.2.10 | tbh:Tbon_07320 | -
11,12-EET hydrolase | 11,12-DHET => 11,12-EET + H2O | cytosol | 3.3.2.10 | tbh:Tbon_07320 | -
8,9-EET hydrolase | 8,9-DHET => 8,9-EET + H2O | cytosol | 3.3.2.10 | tbh:Tbon_07320 | -
14,15-EET hydrolase | 14,15-DHET => 14,15-EET + H2O | cytosol | 3.3.2.10 | tbh:Tbon_07320 | -

Subsystem: Arachidonic acid metabolism